A KEGG organism pathway
Organism: Kocuria flava (Prokaryotes > Bacteria > Actinomycetota > Kocuria)
Genes are placed on KEGG's reference pathway by orthology. The organism may not use every step.

Reaction sequence 1
1) IMP => Xanthosine 5'-phosphate. IMP + NAD+ + H2O <=> Xanthosine 5'-phosphate + NADH + H+ (R01130, EC 1.1.1.205). Catalysed by IMP dehydrogenase: AS188_13715, AS188_13720.
2) Xanthosine 5'-phosphate => GMP. ATP + Xanthosine 5'-phosphate + Ammonia <=> AMP + Diphosphate + GMP (R01230, EC 6.3.5.2). Catalysed by GMP synthase (glutamine-hydrolysing): AS188_05760, guaA (AS188_13700). Alternatively: ATP + Xanthosine 5'-phosphate + L-Glutamine + H2O <=> AMP + Diphosphate + GMP + L-Glutamate (R01231, EC 6.3.5.2). Catalysed by GMP synthase (glutamine-hydrolysing): AS188_05760, guaA.
3) GMP <=> GDP. ATP + GMP <=> ADP + GDP (R00332, EC 2.7.4.8). Catalysed by guanylate kinase: AS188_11130.
4) GDP <=> GTP. ATP + GDP <=> ADP + GTP (R00330, EC 2.7.4.6). Catalysed by nucleoside-diphosphate kinase: AS188_11925.

Reaction sequence 2
1) IMP => N6-(1,2-Dicarboxyethyl)-AMP. GTP + IMP + L-Aspartate <=> GDP + Orthophosphate + N6-(1,2-Dicarboxyethyl)-AMP (R01135, EC 6.3.4.4). Catalysed by adenylosuccinate synthase: AS188_01245.
2) N6-(1,2-Dicarboxyethyl)-AMP => AMP. N6-(1,2-Dicarboxyethyl)-AMP <=> Fumarate + AMP (R01083, EC 4.3.2.2). Catalysed by adenylosuccinate lyase: AS188_00110.
3) AMP <=> ADP. ATP + AMP <=> 2 ADP (R00127, EC 2.7.4.3). Catalysed by adenylate kinase: AS188_13940.
4) ADP <=> ATP. ATP + NDP <=> ADP + Nucleoside triphosphate (R00331, EC 2.7.4.6). Catalysed by nucleoside-diphosphate kinase: AS188_11925.

Reaction sequence 3
1) ADP => dADP. dADP + Thioredoxin disulfide + H2O <=> Thioredoxin + ADP (R02017, EC 1.17.4.1). Catalysed by ribonucleoside-diphosphate reductase alpha chain: AS188_11600; ribonucleoside-diphosphate reductase beta chain: AS188_11595.
2) dADP <=> dATP. ATP + dADP <=> ADP + dATP (R01137, EC 2.7.4.6). Catalysed by nucleoside-diphosphate kinase: AS188_11925.
3) New starting compound: GDP => dGDP. dGDP + Thioredoxin disulfide + H2O <=> GDP + Thioredoxin (R02019, EC 1.17.4.1). Catalysed by ribonucleoside-diphosphate reductase alpha chain: AS188_11600; ribonucleoside-diphosphate reductase beta chain: AS188_11595.
4) dGDP <=> dGTP. ATP + dGDP <=> ADP + dGTP (R01857, EC 2.7.4.6). Catalysed by nucleoside-diphosphate kinase: AS188_11925.
5) New starting compound: CDP => dCDP. dCDP + Thioredoxin disulfide + H2O <=> Thioredoxin + CDP (R02024, EC 1.17.4.1). Catalysed by ribonucleoside-diphosphate reductase alpha chain: AS188_11600; ribonucleoside-diphosphate reductase beta chain: AS188_11595.
6) dCDP => dCTP. ATP + dCDP <=> ADP + dCTP (R02326, EC 2.7.4.6). Catalysed by nucleoside-diphosphate kinase: AS188_11925.
7) New starting compound: UDP => dUDP. dUDP + Thioredoxin disulfide + H2O <=> Thioredoxin + UDP (R02018, EC 1.17.4.1). Catalysed by ribonucleoside-diphosphate reductase alpha chain: AS188_11600; ribonucleoside-diphosphate reductase beta chain: AS188_11595.
8) dUDP => dUTP. ATP + dUDP <=> ADP + dUTP (R02331, EC 2.7.4.6). Catalysed by nucleoside-diphosphate kinase: AS188_11925.

Reaction sequence 4 (genes listed for only part of it)
1) 5-Phospho-alpha-D-ribose 1-diphosphate + L-Glutamine => 5-Phosphoribosylamine. 5-Phosphoribosylamine + Diphosphate + L-Glutamate <=> L-Glutamine + 5-Phospho-alpha-D-ribose 1-diphosphate + H2O (R01072, EC 2.4.2.14). Catalysed by amidophosphoribosyltransferase: AS188_15030.
2) 5-Phosphoribosylamine => 5'-Phosphoribosylglycinamide. ATP + 5-Phosphoribosylamine + Glycine <=> ADP + Orthophosphate + 5'-Phosphoribosylglycinamide (R04144, EC 6.3.4.13). Catalysed by phosphoribosylamine---glycine ligase: AS188_15010.
3) 5'-Phosphoribosylglycinamide => 5'-Phosphoribosyl-N-formylglycinamide. 10-Formyltetrahydrofolate + 5'-Phosphoribosylglycinamide <=> Tetrahydrofolate + 5'-Phosphoribosyl-N-formylglycinamide (R04325, EC 2.1.2.2). Catalysed by phosphoribosylglycinamide formyltransferase 1: AS188_06860.
4) 5'-Phosphoribosyl-N-formylglycinamide => 2-(Formamido)-N1-(5'-phosphoribosyl)acetamidine. ATP + 5'-Phosphoribosyl-N-formylglycinamide + L-Glutamine + H2O <=> ADP + Orthophosphate + 2-(Formamido)-N1-(5'-phosphoribosyl)acetamidine + L-Glutamate (R04463, EC 6.3.5.3). Catalysed by phosphoribosylformylglycinamidine synthase subunit PurS: AS188_00665; phosphoribosylformylglycinamidine synthase subunit PurQ / glutaminase: AS188_00670; phosphoribosylformylglycinamidine synthase subunit PurL: AS188_00675.
5) 2-(Formamido)-N1-(5'-phosphoribosyl)acetamidine => Aminoimidazole ribotide. Reaction R04208. No gene is listed for this step.
6) Aminoimidazole ribotide => 5-Carboxyamino-1-(5-phospho-D-ribosyl)imidazole. ATP + Aminoimidazole ribotide + HCO3- <=> ADP + Orthophosphate + 5-Carboxyamino-1-(5-phospho-D-ribosyl)imidazole (R07404, EC 6.3.4.18). Catalysed by 5-(carboxyamino)imidazole ribonucleotide synthase: AS188_07155.
7) 5-Carboxyamino-1-(5-phospho-D-ribosyl)imidazole <=> 1-(5-Phospho-D-ribosyl)-5-amino-4-imidazolecarboxylate (R07405, EC 5.4.99.18). Catalysed by 5-(carboxyamino)imidazole ribonucleotide mutase: AS188_07150.
8) 1-(5-Phospho-D-ribosyl)-5-amino-4-imidazolecarboxylate <=> 1-(5'-Phosphoribosyl)-5-amino-4-(N-succinocarboxamide)-imidazole. ATP + 1-(5-Phospho-D-ribosyl)-5-amino-4-imidazolecarboxylate + L-Aspartate <=> ADP + Orthophosphate + 1-(5'-Phosphoribosyl)-5-amino-4-(N-succinocarboxamide)-imidazole (R04591, EC 6.3.2.6). Catalysed by phosphoribosylaminoimidazole-succinocarboxamide synthase: AS188_15005.
9) 1-(5'-Phosphoribosyl)-5-amino-4-(N-succinocarboxamide)-imidazole <=> 1-(5'-Phosphoribosyl)-5-amino-4-imidazolecarboxamide. 1-(5'-Phosphoribosyl)-5-amino-4-(N-succinocarboxamide)-imidazole <=> Fumarate + 1-(5'-Phosphoribosyl)-5-amino-4-imidazolecarboxamide (R04559, EC 4.3.2.2). Catalysed by adenylosuccinate lyase: AS188_00110.
10) 1-(5'-Phosphoribosyl)-5-amino-4-imidazolecarboxamide => 1-(5'-Phosphoribosyl)-5-formamido-4-imidazolecarboxamide. 10-Formyltetrahydrofolate + 1-(5'-Phosphoribosyl)-5-amino-4-imidazolecarboxamide <=> Tetrahydrofolate + 1-(5'-Phosphoribosyl)-5-formamido-4-imidazolecarboxamide (R04560, EC 2.1.2.3). Catalysed by phosphoribosylaminoimidazolecarboxamide formyltransferase / IMP cyclohydrolase: purH (AS188_06865).
11) 1-(5'-Phosphoribosyl)-5-formamido-4-imidazolecarboxamide <=> IMP. IMP + H2O <=> 1-(5'-Phosphoribosyl)-5-formamido-4-imidazolecarboxamide (R01127, EC 3.5.4.10). Catalysed by phosphoribosylaminoimidazolecarboxamide formyltransferase / IMP cyclohydrolase: purH.

Reaction sequence 5 (genes listed for only part of it)
1) Xanthine => Urate. Xanthine + NAD+ + H2O <=> Urate + NADH + H+ (R02103, EC 1.17.1.4). Catalysed by xanthine dehydrogenase small subunit: AS188_00535; xanthine dehydrogenase large subunit: AS188_00530.
2) Urate => 5-Hydroxyisourate. Urate + Oxygen + H2O <=> 5-Hydroxyisourate + Hydrogen peroxide (R02106, EC 1.7.3.3). Catalysed by urate oxidase: AS188_04945.
3) 5-Hydroxyisourate => 5-Hydroxy-2-oxo-4-ureido-2,5-dihydro-1H-imidazole-5-carboxylate. 5-Hydroxyisourate + H2O <=> 5-Hydroxy-2-oxo-4-ureido-2,5-dihydro-1H-imidazole-5-carboxylate (R06601, EC 3.5.2.17). Catalysed by 5-hydroxyisourate hydrolase: AS188_04950.
4) 5-Hydroxy-2-oxo-4-ureido-2,5-dihydro-1H-imidazole-5-carboxylate => (S)-Allantoin. 5-Hydroxy-2-oxo-4-ureido-2,5-dihydro-1H-imidazole-5-carboxylate <=> (S)-Allantoin + CO2 (R06604, EC 4.1.1.97). Catalysed by 2-oxo-4-hydroxy-4-carboxy-5-ureidoimidazoline decarboxylase: AS188_04955.
5) (S)-Allantoin <=> Allantoate. (S)-Allantoin + H2O <=> Allantoate (R02425, EC 3.5.2.5). Catalysed by allantoinase: AS188_04885.
6) Allantoate <=> Urea. Reaction R02422. No gene is listed for this step.

Reaction sequence 6 (genes listed for only part of it)
1) AMP => IMP. Reaction R00181. No gene is listed for this step.
2) IMP => Inosine. Reaction R01126. No gene is listed for this step.
3) From the substrate of step 1: AMP => Adenosine. Reaction R00183. No gene is listed for this step.
4) Adenosine => Inosine. Adenosine + H2O <=> Inosine + Ammonia (R01560, EC 3.5.4.4). Catalysed by adenosine deaminase: AS188_07000; purine-nucleoside/S-methyl-5'-thioadenosine phosphorylase / adenosine deaminase: AS188_09010.
5) Inosine <=> Hypoxanthine. Inosine + Orthophosphate <=> Hypoxanthine + alpha-D-Ribose 1-phosphate (R01863, EC 2.4.2.1). Catalysed by purine-nucleoside phosphorylase: AS188_07955; purine-nucleoside/S-methyl-5'-thioadenosine phosphorylase / adenosine deaminase: AS188_09010.
6) Hypoxanthine => Xanthine. Hypoxanthine + NAD+ + H2O <=> Xanthine + NADH + H+ (R01768, EC 1.17.1.4). Catalysed by xanthine dehydrogenase small subunit: AS188_00535; xanthine dehydrogenase large subunit: AS188_00530.
7) Xanthine => Urate. Reaction R02103 (AS188_00535, AS188_00530), as in step 1 of reaction sequence 5.

Reaction sequence 7 (genes listed for only part of it)
1) GMP => Guanosine. Reaction R01227. No gene is listed for this step.
2) Guanosine <=> Guanine. Guanosine + Orthophosphate <=> Guanine + alpha-D-Ribose 1-phosphate (R02147, EC 2.4.2.1). Catalysed by purine-nucleoside phosphorylase: AS188_07955; purine-nucleoside/S-methyl-5'-thioadenosine phosphorylase / adenosine deaminase: AS188_09010.
3) Guanine => Xanthine. Guanine + H2O <=> Xanthine + Ammonia (R01676, EC 3.5.4.3). Catalysed by guanine deaminase: AS188_00515.
4) Xanthine => Urate. Reaction R02103 (AS188_00535, AS188_00530), as in step 1 of reaction sequence 5.

Further reactions
- D-Ribose 5-phosphate => 5-Phospho-alpha-D-ribose 1-diphosphate. ATP + D-Ribose 5-phosphate <=> AMP + 5-Phospho-alpha-D-ribose 1-diphosphate (R01049, EC 2.7.6.1). Catalysed by ribose-phosphate pyrophosphokinase: AS188_07340.
- 1-(5'-Phosphoribosyl)-5-amino-4-imidazolecarboxamide <=> 5-Amino-4-imidazolecarboxyamide. 1-(5'-Phosphoribosyl)-5-amino-4-imidazolecarboxamide + Diphosphate <=> 5-Amino-4-imidazolecarboxyamide + 5-Phospho-alpha-D-ribose 1-diphosphate (R04378, EC 2.4.2.7). Catalysed by adenine phosphoribosyltransferase: AS188_08670.
- Adenine => Hypoxanthine. Adenine + H2O <=> Hypoxanthine + Ammonia (R01244, EC 3.5.4.2). Catalysed by adenine deaminase: AS188_08845.
- Hypoxanthine => IMP. IMP + Diphosphate <=> Hypoxanthine + 5-Phospho-alpha-D-ribose 1-diphosphate (R01132, EC 2.4.2.8). Catalysed by hypoxanthine phosphoribosyltransferase: AS188_06020.
- Adenine <=> Deoxyadenosine. Deoxyadenosine + Orthophosphate <=> Adenine + 2-Deoxy-D-ribose 1-phosphate (R02557, EC 2.4.2.1). Catalysed by purine-nucleoside phosphorylase: AS188_07955.
- dAMP <=> dADP. ATP + dAMP <=> ADP + dADP (R01547, EC 2.7.4.3). Catalysed by adenylate kinase: AS188_13940.
- Deoxyadenosine => Deoxyinosine. Deoxyadenosine + H2O <=> Deoxyinosine + Ammonia (R02556, EC 3.5.4.4). Catalysed by adenosine deaminase: AS188_07000.
- Deoxyinosine <=> Hypoxanthine. Deoxyinosine + Orthophosphate <=> Hypoxanthine + 2-Deoxy-D-ribose 1-phosphate (R02748, EC 2.4.2.1). Catalysed by purine-nucleoside phosphorylase: AS188_07955.
- AMP <=> Adenine. AMP + Diphosphate <=> Adenine + 5-Phospho-alpha-D-ribose 1-diphosphate (R00190, EC 2.4.2.7). Catalysed by adenine phosphoribosyltransferase: AS188_08670.
- Adenosine <=> Adenine. Adenosine + Orthophosphate <=> Adenine + alpha-D-Ribose 1-phosphate (R01561, EC 2.4.2.1). Catalysed by purine-nucleoside phosphorylase: AS188_07955; purine-nucleoside/S-methyl-5'-thioadenosine phosphorylase / adenosine deaminase: AS188_09010.
- Xanthine => Xanthosine 5'-phosphate. Xanthosine 5'-phosphate + Diphosphate <=> Xanthine + 5-Phospho-alpha-D-ribose 1-diphosphate (R02142, EC 2.4.2.8). Catalysed by hypoxanthine phosphoribosyltransferase: AS188_06020.
- Xanthosine <=> Xanthine. Xanthosine + Orthophosphate <=> Xanthine + alpha-D-Ribose 1-phosphate (R02297, EC 2.4.2.1). Catalysed by purine-nucleoside phosphorylase: AS188_07955.
- (S)-Allantoin <=> (R)(-)-Allantoin (R03925, EC 5.1.99.3). Catalysed by allantoin racemase: AS188_16255.
- (S)-Ureidoglycine => (S)-Ureidoglycolate. (S)-Ureidoglycine + H2O <=> (S)-Ureidoglycolate + Ammonia (R05554, EC 3.5.3.26). Catalysed by (S)-ureidoglycine aminohydrolase: AS188_04910.
- Urea => HCO3- + Ammonia. Urea + 2 H2O <=> HCO3- + 2 Ammonia (R13420, EC 3.5.1.5). Catalysed by urease subunit alpha: ureC (AS188_00980); urease subunit beta: AS188_00985; urease subunit gamma: AS188_00990.
- ADP => P1,P4-Bis(5'-adenosyl)tetraphosphate. ADP + ATP <=> Orthophosphate + P1,P4-Bis(5'-adenosyl)tetraphosphate (R00126, EC 2.7.7.53). Catalysed by ATP adenylyltransferase: AS188_11350.
- ATP => 3',5'-Cyclic AMP. ATP <=> 3',5'-Cyclic AMP + Diphosphate (R00089, EC 4.6.1.1). Catalysed by adenylate cyclase: AS188_08040.
- GMP => IMP. IMP + Ammonia + NADP+ <=> GMP + NADPH + H+ (R01134, EC 1.7.1.7). Catalysed by GMP reductase: AS188_12885.
- Guanine => GMP. GMP + Diphosphate <=> Guanine + 5-Phospho-alpha-D-ribose 1-diphosphate (R01229, EC 2.4.2.8). Catalysed by hypoxanthine phosphoribosyltransferase: AS188_06020.
- dGTP => dGMP. dGTP + H2O <=> dGMP + Diphosphate (R01855, EC 3.6.1.-). Catalysed by XTP/dITP diphosphohydrolase: AS188_12615.
- dGMP <=> dGDP. ATP + dGMP <=> ADP + dGDP (R02090, EC 2.7.4.8). Catalysed by guanylate kinase: AS188_11130.
- N6-Succino-2-amino-2'-deoxyadenylate => dZMP. N6-Succino-2-amino-2'-deoxyadenylate <=> dZMP + Fumarate (R12851, EC 4.3.2.2). Catalysed by adenylosuccinate lyase: AS188_00110.
- dZMP => dZDP. dZMP + ATP <=> dZDP + ADP (R12852, EC 2.7.4.8). Catalysed by guanylate kinase: AS188_11130.
- dZDP => dZTP. dZDP + ATP <=> dZTP + ADP (R12853, EC 2.7.4.6). Catalysed by nucleoside-diphosphate kinase: AS188_11925.
- Deoxyguanosine <=> Guanine. Deoxyguanosine + Orthophosphate <=> Guanine + 2-Deoxy-D-ribose 1-phosphate (R01969, EC 2.4.2.1). Catalysed by purine-nucleoside phosphorylase: AS188_07955.
- dGTP => Deoxyguanosine. dGTP + H2O <=> Deoxyguanosine + Triphosphate (R01856, EC 3.1.5.1). Catalysed by dGTPase: AS188_08180.
- GTP => Guanosine 3'-diphosphate 5'-triphosphate. ATP + GTP <=> AMP + Guanosine 3'-diphosphate 5'-triphosphate (R00429, EC 2.7.6.5). Catalysed by GTP diphosphokinase / guanosine-3',5'-bis(diphosphate) 3'-diphosphatase: AS188_11300.
- Guanosine 3'-diphosphate 5'-triphosphate <=> Guanosine 3',5'-bis(diphosphate). Guanosine 3'-diphosphate 5'-triphosphate + H2O <=> Guanosine 3',5'-bis(diphosphate) + Orthophosphate (R03409, EC 3.6.1.11, 3.6.1.40). Catalysed by exopolyphosphatase / guanosine-5'-triphosphate,3'-diphosphate pyrophosphatase: AS188_07025, AS188_14640.
- Guanosine 3',5'-bis(diphosphate) <=> GDP. Guanosine 3',5'-bis(diphosphate) + H2O <=> GDP + Diphosphate (R00336, EC 3.1.7.2). Catalysed by GTP diphosphokinase / guanosine-3',5'-bis(diphosphate) 3'-diphosphatase: AS188_11300.
- GTP => 3',5'-Cyclic GMP. GTP <=> 3',5'-Cyclic GMP + Diphosphate (R00434, EC 4.6.1.1). Catalysed by adenylate cyclase: AS188_08040.
- IDP <=> ITP. ATP + IDP <=> ADP + ITP (R00722, EC 2.7.4.6). Catalysed by nucleoside-diphosphate kinase: AS188_11925.
- ITP => IMP. ITP + H2O <=> IMP + Diphosphate (R00720, EC 3.6.1.66). Catalysed by XTP/dITP diphosphohydrolase: AS188_12615.
- alpha-D-Ribose 1-phosphate <=> D-Ribose 5-phosphate (R01057, EC 5.4.2.2). Catalysed by phosphoglucomutase: AS188_05885.
- XTP => Xanthosine 5'-phosphate. XTP + H2O <=> Xanthosine 5'-phosphate + Diphosphate (R02720, EC 3.6.1.66). Catalysed by XTP/dITP diphosphohydrolase: AS188_12615.
- dIDP <=> dITP. ATP + dIDP <=> ADP + dITP (R03530, EC 2.7.4.6). Catalysed by nucleoside-diphosphate kinase: AS188_11925.
- dITP => 2'-Deoxyinosine 5'-phosphate. dITP + H2O <=> 2'-Deoxyinosine 5'-phosphate + Diphosphate (R03531, EC 3.6.1.66). Catalysed by XTP/dITP diphosphohydrolase: AS188_12615.
- Sulfate => Adenylyl sulfate. ATP + Sulfate <=> Diphosphate + Adenylyl sulfate (R00529, EC 2.7.7.4). Catalysed by sulfate adenylyltransferase subunit 1: AS188_01515; sulfate adenylyltransferase subunit 2: AS188_01520.
- Adenylyl sulfate => P1,P4-Bis(5'-adenosyl)tetraphosphate. Adenylyl sulfate + ATP <=> Sulfate + P1,P4-Bis(5'-adenosyl)tetraphosphate (R01618, EC 2.7.7.53). Catalysed by ATP adenylyltransferase: AS188_11350.

This pathway is Purine metabolism - Kocuria flava.
KEGG pathway kfv00230
Class: Metabolism > Nucleotide metabolism

Modules complete in this genome
- Adenine ribonucleotide biosynthesis, IMP => ADP,ATP (M00049)
- Guanine ribonucleotide biosynthesis, IMP => GDP,GTP (M00050)
- Deoxyribonucleotide biosynthesis, ADP/GDP/CDP/UDP => dATP/dGTP/dCTP/dUTP (M00053)
- PRPP biosynthesis, ribose-5P => PRPP (M00005)
